L-valine biosynthesis in Ammoniphilus oxalaticus

Class: Amino-acid biosynthesis. Proteins placed by automatic annotation (unreviewed entries).

Sub-pathway: L-valine from pyruvate
Step 1 of 4: acetolactate synthase (EC 2.2.1.6). Genes: BEP19_05090 (A0A419SIM1), BEP19_05095 (A0A419SIR4)
  2 pyruvate + H(+) = (2S)-2-acetolactate + CO2 [RHEA:25249]
Step 2 of 4: ketol-acid reductoisomerase (NADP(+)) (EC 1.1.1.86); ketol-acid reductoisomerase [NAD(P)(+)] (EC 1.1.1.383). Genes: ilvC (BEP19_05100, A0A419SIM7)
  (2R)-2,3-dihydroxy-3-methylbutanoate + NADP(+) = (2S)-2-acetolactate + NADPH + H(+) [RHEA:22068]
  (2R,3R)-2,3-dihydroxy-3-methylpentanoate + NADP(+) = (S)-2-ethyl-2-hydroxy-3-oxobutanoate + NADPH + H(+) [RHEA:13493]
Step 3 of 4: dihydroxy-acid dehydratase (EC 4.2.1.9). Genes: ilvD (BEP19_13615, A0A419SEC6)
  (2R)-2,3-dihydroxy-3-methylbutanoate = 3-methyl-2-oxobutanoate + H2O [RHEA:24809]
  (2R,3R)-2,3-dihydroxy-3-methylpentanoate = (S)-3-methyl-2-oxopentanoate + H2O [RHEA:27694]
Step 4 of 4: branched-chain-amino-acid transaminase (EC 2.6.1.42). Genes: ilvE (BEP19_05660, A0A419SIT1)
  L-leucine + 2-oxoglutarate = 4-methyl-2-oxopentanoate + L-glutamate [RHEA:18321]
  L-isoleucine + 2-oxoglutarate = (S)-3-methyl-2-oxopentanoate + L-glutamate [RHEA:24801]
  L-valine + 2-oxoglutarate = 3-methyl-2-oxobutanoate + L-glutamate [RHEA:24813]
